Protoheme biosynthesis in Pikeienuella piscinae

Class: Porphyrin-containing compound metabolism. Proteins placed by automatic annotation (unreviewed entries).

Sub-pathway: protoheme from protoporphyrin-IX
Step 1 of 1: protoporphyrin ferrochelatase (EC 4.98.1.1); coproporphyrin ferrochelatase (EC 4.99.1.9). Genes: hemH (G5B40_10610, A0A7L5BWN9)
  heme b + 2 H(+) = protoporphyrin IX + Fe(2+) [RHEA:22584]
  Fe-coproporphyrin III + 2 H(+) = coproporphyrin III + Fe(2+) [RHEA:49572]
